Riboflavin biosynthesis in Herbiconiux ginsengi

Class: Cofactor biosynthesis. Proteins placed by automatic annotation (unreviewed entries).

Sub-pathway: 2-hydroxy-3-oxobutyl phosphate from D-ribulose 5-phosphate
Step 1 of 1: 3,4-dihydroxy-2-butanone-4-phosphate synthase (EC 4.1.99.12). Genes: SAMN05216554_4211 (A0A1H3TI80)
  D-ribulose 5-phosphate = (2S)-2-hydroxy-3-oxobutyl phosphate + formate + H(+) [RHEA:18457]
Step 1 of 1: 3,4-dihydroxy-2-butanone-4-phosphate synthase (EC 4.1.99.12); GTP cyclohydrolase II (EC 3.5.4.25). Genes: ribA (SAMN05216554_3600, A0A1H3SRI8)
  D-ribulose 5-phosphate = (2S)-2-hydroxy-3-oxobutyl phosphate + formate + H(+) [RHEA:18457]
  GTP + 4 H2O = 2,5-diamino-6-hydroxy-4-(5-phosphoribosylamino)-pyrimidine + formate + 2 phosphate + 3 H(+) [RHEA:23704]

Sub-pathway: 5-amino-6-(D-ribitylamino)uracil from GTP
Step 2 of 4: diaminohydroxyphosphoribosylaminopyrimidine deaminase (EC 3.5.4.26); 5-amino-6-(5-phosphoribosylamino)uracil reductase (EC 1.1.1.193). Genes: SAMN05216554_3602 (A0A1H3SQX6)
  2,5-diamino-6-hydroxy-4-(5-phosphoribosylamino)-pyrimidine + H2O + H(+) = 5-amino-6-(5-phospho-D-ribosylamino)uracil + NH4(+) [RHEA:21868]
  5-amino-6-(5-phospho-D-ribitylamino)uracil + NADP(+) = 5-amino-6-(5-phospho-D-ribosylamino)uracil + NADPH + H(+) [RHEA:17845]

Sub-pathway: riboflavin from 2-hydroxy-3-oxobutyl phosphate and 5-amino-6-(D-ribitylamino)uracil
Step 1 of 2: 6,7-dimethyl-8-ribityllumazine synthase (EC 2.5.1.78). Genes: ribH (SAMN05216554_3599, A0A1H3ST69)
  (2S)-2-hydroxy-3-oxobutyl phosphate + 5-amino-6-(D-ribitylamino)uracil = 6,7-dimethyl-8-(1-D-ribityl)lumazine + phosphate + 2 H2O + H(+) [RHEA:26152]
